Organism: Sesamum indicum
Source: PlantRegMap
Method: promoter scan with the factor's binding motif, no further support

Genes with the motif in their promoter (440):
LOC105169161, LOC105175955, LOC105175878, LOC105167219, LOC105168430, LOC105156841, LOC105157374, LOC105176573, LOC105155191, LOC105159052, LOC105161747, LOC105170607, LOC105155434, LOC105168357, LOC105157417, LOC105175315, LOC105167534, LOC105165127, LOC105173057, LOC105165468, LOC105176412, LOC105156961, LOC105162353, LOC105158109, LOC105169832,
LOC105158605, LOC105173023, LOC105165412, LOC105177297, LOC105160565, LOC105167055, LOC105173627, LOC105159336, LOC105166063, LOC105174789, LOC105161089, LOC105167625, LOC105175042, LOC105163062, LOC105178404, LOC105171635, LOC105172457, LOC105167869, LOC105166843, LOC105159241, LOC105165880, LOC105166793, LOC105169472, LOC105177756, LOC105163268,
LOC105157425, LOC105177456, LOC105161068, LOC105178860, LOC105164529, LOC105162973, LOC105175743, LOC105158049, LOC105166764, LOC105157358, LOC105173745, LOC105178992, LOC105155466, LOC105158968, LOC105169973, LOC105162671, LOC105163236, LOC105170167, LOC105166939, LOC105163295, LOC105164213, LOC105174515, LOC105164451, LOC105157388, LOC105178908,
LOC105176299, LOC105177658, LOC105177413, LOC105169364, LOC105170647, LOC105167094, LOC105170179, LOC105156592, LOC105163000, LOC105168793, LOC105160637, LOC105160243, LOC105177259, LOC105164603, LOC105159807, LOC105162321, TRNAC-GCA, LOC105169121, LOC105176725, LOC105162083, LOC105157392, LOC105167505, LOC105157918, LOC105177702, LOC105170307,
LOC105168651, LOC105166290, LOC105165309, LOC105167604, LOC105158845, LOC105176268, LOC105156810, LOC105168444, LOC105176341, LOC105175347, LOC105163709, LOC105175655, LOC105164793, LOC105176043, LOC105170467, LOC105179159, LOC105176345, LOC105177660, LOC105176469, LOC105170629, LOC105174054, LOC105173710, LOC105163359, LOC105174670, LOC105171126,
LOC105169781, LOC105170256, LOC105179328, LOC105159288, TRNAQ-CUG, LOC105176545, LOC105168654, LOC105174592, LOC105164400, LOC105175650, LOC105173036, LOC105169816, LOC105169239, LOC105170551, LOC105176681, LOC105156548, LOC105159366, LOC105166984, TRNAI-UAU, LOC105171871, LOC105165411, LOC105158336, LOC105173314, LOC105164663, LOC105174895,
LOC105155983, LOC105169826, LOC105175474, LOC105173151, LOC105172816, LOC105162177, LOC105164679, LOC105175167, LOC105168883, LOC105168545, LOC105171255, LOC105159980, LOC105156610, LOC105167858, LOC105179308, LOC105161800, LOC105170047, LOC105170246, LOC105172278, LOC105175592, LOC105155231, LOC105178884, LOC105163118, LOC105170269, LOC105155558,
LOC105158196, TRNAS-AGA, LOC105166145, LOC105165080, LOC105167724, LOC105162623, LOC105167245, LOC105163632, LOC105170800, LOC105165072, LOC105165246, LOC105159622, LOC105175304, LOC105157435, LOC105159550, LOC105159257, LOC105161615, LOC105157554, LOC105161807, LOC105178791, LOC105158462, LOC105178559, LOC105169761, LOC105158649, LOC105157256,
LOC105163055, LOC105163821, LOC105177882, LOC105165265, LOC105175913, LOC105169227, LOC105165923, LOC105161606, LOC105178549, LOC105172496, LOC105168976, LOC105162960, LOC105177373, LOC105156856, LOC105171453, LOC105158509, LOC105169908, LOC105179957, LOC105157454, LOC105157941, LOC105159166, LOC105167620, LOC105162445, LOC105175503, LOC105156623,
LOC105156423, LOC105162639, LOC105163524, LOC105165042, LOC105179936, LOC105168404, LOC105161707, LOC105173537, TRNAP-UGG, LOC105159382, LOC105176723, LOC105174206, LOC105169709, LOC105162615, LOC105162322, LOC105158928, LOC105169392, LOC105162595, LOC105174232, LOC105160468, LOC105171407, LOC105155660, LOC105156776, LOC105161359, LOC105178410,
LOC105158279, LOC105163365, LOC105172025, LOC105166545, LOC105171165, LOC105168275, LOC105163547, LOC105170158, LOC105159633, LOC105175007, TRNAA-AGC, LOC105176857, LOC105165274, LOC105172964, LOC105157940, LOC105169710, LOC105175089, LOC105174468, LOC105168755, LOC105178388, LOC105178873, LOC105168415, LOC105156956, LOC105172088, LOC105173600,
LOC105162883, LOC105169923, LOC105156822, LOC105155374, LOC105171194, LOC105171392, LOC105164226, LOC105163042, LOC105173714, LOC105155398, LOC105163765, LOC105172586, LOC105173847, LOC105177979, LOC105175933, LOC105160470, LOC105160106, LOC105173753, LOC105176627, LOC105168757, LOC105174637, LOC105169949, LOC105179625, LOC105171865, LOC105156566,
LOC105158190, LOC105166823, LOC105165180, LOC105157910, LOC105155918, LOC105166852, LOC105162742, LOC105158646, LOC105166586, LOC105157187, LOC105170670, LOC105174349, LOC105173321, LOC105155510, LOC105165681, TRNAL-AAG, LOC105166716, LOC105174259, LOC105177326, LOC105157557, LOC105172825, LOC105179039, LOC105169630, LOC105155481, LOC105162693,
LOC105174639, LOC105160412, LOC105155344, LOC105161795, LOC105174009, LOC105171757, LOC105172712, LOC105174992, LOC105167247, LOC105177353, LOC105167325, LOC105159909, LOC105166210, LOC105160335, LOC105177767, LOC105161961, LOC105178309, LOC105162088, LOC105155728, LOC105176975, LOC105167771, LOC105157431, LOC105175279, LOC105167304, LOC105162969,
LOC105155444, LOC105162842, LOC105178735, LOC105159098, LOC105178778, LOC105159566, LOC105177233, LOC105179083, LOC105164562, LOC105179057, LOC105156415, LOC105165523, LOC105161302, LOC105177295, LOC105170359, LOC105174708, LOC105167178, LOC105177481, LOC105178854, LOC105174563, LOC105164013, LOC105158425, LOC105162933, LOC105165580, LOC105176750,
LOC105177203, LOC105171137, LOC105170579, LOC105165515, LOC105156218, LOC105169561, LOC105177144, LOC105173398, LOC105160076, LOC105162853, LOC105163635, LOC105157661, LOC105176498, LOC105163338, LOC105178486, LOC105168788, LOC105157413, LOC105162031, LOC105177845, LOC105162781, LOC105174595, LOC105175475, LOC105168062, LOC105169840, LOC105174625,
LOC105176278, LOC105174213, LOC105159190, LOC105180185, LOC105165479, LOC105157252, LOC105177971, LOC105169745, LOC105157268, LOC105176072, LOC105158542, LOC105178294, LOC105174118, LOC105162735, LOC105159239, LOC105174814, LOC105179027, LOC105169650, LOC105156978, LOC105178769, LOC105168986, LOC105165910, LOC105174544, LOC105172754, LOC105163061,
LOC105175169, LOC105179873, LOC105158895, LOC105164773, LOC105177371, LOC105177493, LOC105164581, LOC105160530, LOC105178916, LOC105173370, LOC105167224, LOC105171443, LOC105170950, LOC105172936, LOC105178139

Regulon: LOC105157053 targets
Product: uncharacterized LOC105157053
